Organism: Pichia inconspicua. Proteins placed by automatic annotation (unreviewed entries).

Sub-pathway: GMP from XMP (L-Gln route)
Step 1 of 1: GMP synthase (glutamine-hydrolyzing) (EC 6.3.5.2). Genes: CANINC_003413 (A0A4V4NFH4)
  XMP + L-glutamine + ATP + H2O = GMP + L-glutamate + AMP + diphosphate + 2 H(+) [RHEA:11680]

Pathway: GMP biosynthesis (purine metabolism) in Pichia inconspicua.
